DTDP-L-rhamnose biosynthesis in Paraburkholderia dioscoreae

Class: Carbohydrate biosynthesis. Proteins placed by automatic annotation (unreviewed entries).

Member: dTDP-4-dehydrorhamnose 3,5-epimerase (EC 5.1.3.13). Genes: rmlC (PDMSB3_1498, A0A5Q4Z1W4), rmlC (PDMSB3_0755, A0A5Q4Z5U8), rmlC (PDMSB3_1345, A0A5Q4ZLG1)
  dTDP-4-dehydro-6-deoxy-alpha-D-glucose = dTDP-4-dehydro-beta-L-rhamnose [RHEA:16969]
Member: dTDP-4-dehydrorhamnose reductase (EC 1.1.1.133). Genes: PDMSB3_1378 (A0A5Q4ZBW0), rmlD (PDMSB3_0756, A0A5Q4ZIU0)
  dTDP-beta-L-rhamnose + NADP(+) = dTDP-4-dehydro-beta-L-rhamnose + NADPH + H(+) [RHEA:21796]
